A KEGG organism pathway
Organism: Mycolicibacterium neoaurum NRRL B-3805 (Prokaryotes > Bacteria > Actinomycetota > Mycolicibacterium)
Projected from a reference pathway through KEGG orthologs, so not all of it need apply to this organism.

Genes:
- MyAD_21935: 5-formyltetrahydrofolate cyclo-ligase [K01934; EC 6.3.3.2]
- MyAD_11475: dihydrofolate reductase [K00287; EC 1.5.1.3]
- MyAD_21065: serine hydroxymethyltransferase [K00600; EC 2.1.2.1]
- MyAD_11470: thymidylate synthase [K00560; EC 2.1.1.45]
- MyAD_13880: methionine synthase [K00548; EC 2.1.1.13]

The pathway described above: Folate transport and metabolism - Mycolicibacterium neoaurum NRRL B-3805
KEGG pathway myn04981
Class: Organismal Systems > Digestive system
